Alternate Carbon Metabolism in Arcanobacterium phocae DSM 10002
Subsystem of EMBL GEMs Arcanobacterium phocae DSM 10002, a genome-scale metabolic model of Arcanobacterium phocae DSM 10002. It holds 70 reactions and 46 genes.
The model file names no subsystems; reactions are grouped by the subsystem or pathway that their identifiers have in BiGG, VMH, KEGG or MetaCyc, so a group may be only a fragment of its pathway.

1. 2hh24dd hydratase
   H2O + 2-Hydroxyhepta-2-4-dienedioate -> 2,4-Dihydroxyhept-2-enedioate  (cytosol)
   Genes: WP_091280122.1

2. 2,4-dihydroxyhept-2-ene-1,7-dioic acid aldolase, EC 4.1.2.52
   2,4-Dihydroxyhept-2-enedioate -> Pyruvate + Succinic semialdehyde  (cytosol)

3. 3-hydroxycinnamate hydroxylase, EC 1.14.13.127
   3-hydroxycinnamic acid + H+ + NADH + O2 -> 2,3-dihydroxicinnamic acid + H2O + NAD+  (cytosol)

4. 2,3-dihydroxycinnamate 1,2-dioxygenase, EC 1.13.11.16
   2,3-dihydroxicinnamic acid + O2 -> H+ + 2-hydroxy-6-ketononatrienedioate  (cytosol)

5. 2-hydroxy-6-ketononotrienedioate hydrolase, EC 3.7.1.14
   H2O + 2-hydroxy-6-ketononatrienedioate -> Fumarate + H+ + 2-Oxopent-4-enoate  (cytosol)
   Genes: BLT51_RS02995

6. 2-oxopent-4-enoate hydratase, EC 4.2.1.80
   H2O + 2-Oxopent-4-enoate -> 4-Hydroxy-2-oxopentanoate  (cytosol)
   Genes: WP_091280122.1

7. 4-hydroxy-2-oxopentanoate aldolase, EC 4.1.3.39
   4-Hydroxy-2-oxopentanoate -> Acetaldehyde + Pyruvate  (cytosol)

8. Arabinose-5-phosphate isomerase, EC 5.3.1.13
   D-Ribulose 5-phosphate <-> D-Arabinose 5-phosphate  (cytosol)

9. Alcohol dehydrogenase (glycerol), EC 1.1.1.72
   D-Glyceraldehyde + H+ + NADH <-> Glycerol + NAD+  (cytosol)
   Genes: WP_091282491.1

10. Glycerol kinase, EC 2.7.1.30
   ATP + Glycerol -> ADP + Glycerol 3-phosphate + H+  (cytosol)
   Genes: glpK

11. N-acetylmannosamine 6-phosphate epimerase, EC 5.1.3.9
   N-Acetyl-D-mannosamine 6-phosphate <-> N-Acetyl-D-glucosamine 6-phosphate  (cytosol)
   Genes: BLT51_RS00560

12. N-acetylglucosamine-6-phosphate deacetylase, EC 3.5.1.25
   N-Acetyl-D-glucosamine 6-phosphate + H2O -> Acetate + D-Glucosamine 6-phosphate  (cytosol)
   Genes: BLT51_RS00550

13. Glucosamine-6-phosphate deaminase, EC 3.5.99.6
   D-Glucosamine 6-phosphate + H2O -> D-Fructose 6-phosphate + Ammonium  (cytosol)
   Genes: BLT51_RS00555

14. Mannose-6-phosphate isomerase, EC 5.3.1.8
   D-Mannose 6-phosphate <-> D-Fructose 6-phosphate  (cytosol)
   Genes: manA

15. Cytidine hydrolase, EC 3.2.2.8
   Cytidine + H2O -> Cytosine + D-Ribose  (cytosol)
   Genes: WP_091282541.1

16. Ribokinase, EC 2.7.1.15
   ATP + D-Ribose -> ADP + H+ + Alpha-D-Ribose 5-phosphate  (cytosol)

17. Dihydroxyacetone phosphotransferase, EC 2.7.1.121
   Dihydroxyacetone + Phosphoenolpyruvate -> Dihydroxyacetone phosphate + Pyruvate  (cytosol)
   Genes: BLT51_RS03835 and dhaM and ptsP and dhaK and dhaL

18. Tagatose-bisphosphate aldolase, EC 4.1.2.40
   D-Tagatose 1,6-biphosphate <-> Dihydroxyacetone phosphate + Glyceraldehyde 3-phosphate  (cytosol)

19. Deoxyribokinase, EC 2.7.1.15
   ATP + Deoxyribose -> 2-Deoxy-D-ribose 5-phosphate + ADP + H+  (cytosol)
   Genes: rbsK

20. Deoxyribose-phosphate aldolase, EC 4.1.2.4
   2-Deoxy-D-ribose 5-phosphate -> Acetaldehyde + Glyceraldehyde 3-phosphate  (cytosol)
   Genes: deoC

21. A-galactosidase (melibiose), EC 3.2.1.22
   H2O + Melibiose -> D-Galactose + D-Glucose  (cytosol)
   Genes: yicI or WP_091280851.1 or WP_091282497.1

22. Galactokinase, EC 2.7.1.6
   ATP + D-Galactose <-> ADP + Alpha-D-Galactose 1-phosphate + H+  (cytosol)
   Genes: galK

23. UDPglucose--hexose-1-phosphate uridylyltransferase, EC 2.7.7.12
   Alpha-D-Galactose 1-phosphate + UDPglucose <-> D-Glucose 1-phosphate + UDPgalactose  (cytosol)

24. Phosphoglucomutase, EC 5.4.2.5
   D-Glucose 1-phosphate <-> D-Glucose 6-phosphate  (cytosol)
   Genes: pgm or glmM or BLT51_RS06635

25. Alpha,alpha-trehalose-phosphate synthase (UDP-forming), EC 2.4.1.15
   D-Glucose 6-phosphate + UDPglucose -> H+ + Alpha,alpha'-Trehalose 6-phosphate + UDP  (cytosol)

26. Trehalose-6-phosphate hydrolase, EC 3.2.1.93
   H2O + Alpha,alpha'-Trehalose 6-phosphate -> D-Glucose 6-phosphate + D-Glucose  (cytosol)
   Genes: BLT51_RS00290

27. Xylose isomerase, EC 5.3.1.5
   D-Glucose <-> D-Fructose  (cytosol)
   Genes: xylA

28. Hexokinase (D-fructose:ATP), EC 2.7.1.4
   ATP + D-Fructose -> ADP + D-Fructose 6-phosphate + H+  (cytosol)
   Genes: BLT51_RS02085 or WP_091280035.1

29. UDPglucose 4-epimerase, EC 5.1.3.2
   UDPglucose <-> UDPgalactose  (cytosol)
   Genes: galE

30. Galactitol-1-phosphate dehydrogenase, EC 1.1.1.251, 1.1.1.
   Galactitol 1-phosphate + NAD+ <-> H+ + NADH + D-Tagatose 6-phosphate  (cytosol)

31. Phosphofructokinase, EC 2.7.1.56
   ATP + D-Tagatose 6-phosphate -> ADP + H+ + D-Tagatose 1,6-biphosphate  (cytosol)
   Genes: BLT51_RS04700

32. Hydroxypyruvate isomerase, EC 5.3.1.22
   Hydroxypyruvate <-> 2-Hydroxy-3-oxopropanoate  (cytosol)

33. Tartronate semialdehyde reductase, EC 1.1.1.60
   2-Hydroxy-3-oxopropanoate + H+ + NADH <-> (R)-Glycerate + NAD+  (cytosol)

34. Hydroxypyruvate reductase (NADH), EC 1.1.1.81
   H+ + Hydroxypyruvate + NADH -> (R)-Glycerate + NAD+  (cytosol)
   Genes: BLT51_RS08005

35. Ketoinositol reductase
   Myo-Inositol + NADP+ <-> H+ + NADPH + 2-Inosose  (cytosol)
   Genes: iolG

36. B-galactosidase, EC 3.2.1.23
   H2O + Lactose -> D-Galactose + D-Glucose  (cytosol)
   Genes: BLT51_RS01220

37. Lactaldehyde dehydrogenase, EC 1.2.1.22
   H2O + L-Lactaldehyde + NAD+ -> 2 H+ + L-Lactate + NADH  (cytosol)
   Genes: WP_091282491.1

38. Lacaldehyde reductase (S-propane-1,2-diol forming), EC 1.1.1.77
   H+ + L-Lactaldehyde + NADH <-> (S)-Propane-1,2-diol + NAD+  (cytosol)

39. 2-methylcitrate dehydratase, EC 4.2.1.79
   2-Methylcitrate -> Cis-2-Methylaconitate + H2O  (cytosol)

40. 2-methylisocitrate dehydratase, EC 4.2.1.99
   Cis-2-Methylaconitate + H2O <-> Methylisocitrate  (cytosol)
   Genes: acnA

41. 2-Oxobutanoate formate lyase, EC 2.3.1.54
   2-Oxobutanoate + CoA -> Formate + Propanoyl-CoA  (cytosol)
   Genes: pflB or (pflA and pflB)

42. Pyruvate synthase
   2-Oxobutanoate + CoA + Ferredoxin (oxidized form 4:2) <-> CO2 + H+ + Propanoyl-CoA + Ferredoxin (reduced form 4:2)  (cytosol)

43. Phosphate acetyltransferase, EC 2.3.1.8
   Phosphate + Propanoyl-CoA -> CoA + Propanoyl phosphate  (cytosol)
   Genes: pta

44. Propionate kinase, EC 2.7.2.15
   ADP + Propanoyl phosphate <-> ATP + Propionate (n-C3:0)  (cytosol)
   Genes: BLT51_RS04505

45. Phosphoglycolate phosphatase, EC 3.1.3.18
   2-Phosphoglycolate + H2O -> Glycolate + Phosphate  (cytosol)
   Genes: BLT51_RS06635 or BLT51_RS07645

46. Phosphomannomutase, EC 5.4.2.8
   D-Mannose 1-phosphate <-> D-Mannose 6-phosphate  (cytosol)
   Genes: glmM or BLT51_RS04820

47. Mannose 6-phosphate phosphatase
   H2O + D-Mannose 6-phosphate -> D-Mannose + Phosphate  (cytosol)
   Genes: BLT51_RS06455

48. Hexokinase (D-mannose:ATP), EC 2.7.1.7
   ATP + D-Mannose -> ADP + H+ + D-Mannose 6-phosphate  (cytosol)

49. Sucrose hydrolyzing enzyme, EC 3.2.1.48
   H2O + Sucrose -> D-Fructose + D-Glucose  (cytosol)

50. Uridine hydrolase, EC 3.2.2.3
   H2O + Uridine -> D-Ribose + Uracil  (cytosol)
   Genes: WP_091282541.1

51. Xylose isomerase, EC 5.3.1.5
   D-Xylose <-> D-Xylulose  (cytosol)
   Genes: xylA

52. Xylulokinase, EC 2.7.1.17
   ATP + D-Xylulose -> ADP + H+ + D-Xylulose 5-phosphate  (cytosol)
   Genes: xylB or WP_091282494.1

53. Amylomaltase (maltotriose), EC 2.4.1.25
   Maltose + Maltotriose -> D-Glucose + Maltotetraose  (cytosol)
   Genes: malQ

54. Amylomaltase (maltotetraose), EC 2.4.1.25
   Maltose + Maltotetraose -> D-Glucose + Maltopentaose  (cytosol)
   Genes: malQ

55. Amylomaltase (maltopentaose), EC 2.4.1.25
   Maltose + Maltopentaose -> D-Glucose + Maltohexaose  (cytosol)
   Genes: malQ

56. Amylomaltase (maltohexaose), EC 2.4.1.25
   Maltose + Maltohexaose -> D-Glucose + Maltoheptaose  (cytosol)
   Genes: malQ

57. Maltodextrin glucosidase (maltoheptaose), EC 3.2.1.20
   H2O + Maltoheptaose -> D-Glucose + Maltohexaose  (cytosol)
   Genes: yicI or WP_091282497.1

58. Maltodextrin glucosidase (maltohexaose), EC 3.2.1.20
   H2O + Maltohexaose -> D-Glucose + Maltopentaose  (cytosol)
   Genes: yicI or WP_091282497.1

59. Maltodextrin glucosidase (maltopentaose), EC 3.2.1.74
   H2O + Maltopentaose -> D-Glucose + Maltotetraose  (cytosol)
   Genes: yicI or WP_091282497.1

60. Maltodextrin glucosidase (maltotetraose)
   H2O + Maltotetraose -> D-Glucose + Maltotriose  (cytosol)
   Genes: yicI or WP_091282497.1

61. Maltodextrin glucosidase (maltotriose), EC 3.2.1.20
   H2O + Maltotriose -> D-Glucose + Maltose  (cytosol)
   Genes: yicI or WP_091282497.1

62. Maltose trehalose isomerase, EC 5.4.99.16
   Trehalose <-> Maltose  (cytosol)
   Genes: WP_091278526.1 or BLT51_RS00300

63. Maltooligosyltrehalose synthase (maltotetraose)
   Maltotetraose -> Maltosyltrehalose  (cytosol)

64. Maltooligosyltrehalose trehalohydrolase (maltosyltrehalose)
   H2O + Maltosyltrehalose -> Maltose + Trehalose  (cytosol)
   Genes: treZ

65. Maltooligosyltrehalose synthase (maltopentaose)
   Maltopentaose -> Maltotriosyltrehalose  (cytosol)

66. Maltooligosyltrehalose trehalohydrolase (maltotriosyltrehalose)
   H2O + Maltotriosyltrehalose -> Maltotriose + Trehalose  (cytosol)
   Genes: treZ

67. Maltooligosyltrehalose synthase (maltohexaose)
   Maltohexaose -> Maltotetraosyltrehalose  (cytosol)

68. Maltooligosyltrehalose trehalohydrolase (maltotetraosyltrehalose)
   H2O + Maltotetraosyltrehalose -> Maltotetraose + Trehalose  (cytosol)
   Genes: treZ

69. Maltooligosyltrehalose synthase (maltoheptaose)
   Maltoheptaose -> Maltopentaosyltrehalose  (cytosol)

70. Maltooligosyltrehalose trehalohydrolase (maltopentaosyltrehalose)
   H2O + Maltopentaosyltrehalose -> Maltopentaose + Trehalose  (cytosol)
   Genes: treZ